# Arginine and proline metabolism - Desulfitobacterium hafniense DCB-2
KEGG pathway dhd00330
Organism: Desulfitobacterium hafniense DCB-2 (Prokaryotes > Bacteria > Clostridia > Desulfitobacterium)
The steps and any description are KEGG's general ones. This genome's genes are matched to them by orthology.
Class: Metabolism > Amino acid metabolism

Polyamine biosynthesis, arginine => agmatine => putrescine => spermidine (module M00133, complete in this genome):
(1) L-Arginine => Agmatine. L-Arginine <=> Agmatine + CO2 (R00566, EC 4.1.1.19). Catalysed by arginine decarboxylase: Dhaf_0181.
(2) Agmatine => Putrescine. Agmatine + H2O <=> Putrescine + Urea (R01157, EC 3.5.3.11). Catalysed by agmatinase: Dhaf_0178.
(3) New starting compound: S-Adenosyl-L-methionine => S-Adenosylmethioninamine. S-Adenosyl-L-methionine + H+ <=> S-Adenosylmethioninamine + CO2 (R00178, EC 4.1.1.50). Catalysed by S-adenosylmethionine decarboxylase: Dhaf_1235, Dhaf_3365.
(4) S-Adenosylmethioninamine + Putrescine => Spermidine. S-Adenosylmethioninamine + Putrescine <=> 5'-Methylthioadenosine + Spermidine (R01920, EC 2.5.1.16). Catalysed by spermidine synthase: Dhaf_0182, Dhaf_1075.

Proline biosynthesis, glutamate => proline (module M00015, complete in this genome):
(1) L-Glutamate => L-Glutamyl 5-phosphate. ATP + L-Glutamate <=> ADP + L-Glutamyl 5-phosphate (R00239, EC 2.7.2.11). Catalysed by glutamate 5-kinase: Dhaf_2501.
(2) L-Glutamyl 5-phosphate => L-Glutamate 5-semialdehyde. L-Glutamate 5-semialdehyde + Orthophosphate + NADP+ <=> L-Glutamyl 5-phosphate + NADPH + H+ (R03313, EC 1.2.1.41). Catalysed by glutamate-5-semialdehyde dehydrogenase: Dhaf_2502.
(3) L-Glutamate 5-semialdehyde <=> (S)-1-Pyrroline-5-carboxylate. L-Glutamate 5-semialdehyde <=> (S)-1-Pyrroline-5-carboxylate + H2O (R03314). Non-enzymatic.
(4) (S)-1-Pyrroline-5-carboxylate <=> L-Proline. L-Proline + NADP+ <=> (S)-1-Pyrroline-5-carboxylate + NADPH + H+ (R01251, EC 1.5.1.2). Catalysed by pyrroline-5-carboxylate reductase: Dhaf_2500.

Further reactions:
  N4-Acetylaminobutanal => 4-Acetamidobutanoate. N4-Acetylaminobutanal + NAD+ + H2O <=> 4-Acetamidobutanoate + NADH + H+ (R05050, EC 1.2.1.3). Catalysed by aldehyde dehydrogenase (NAD+): Dhaf_2181.
  (S)-1-Pyrroline-5-carboxylate <=> L-Proline. L-Proline + NAD+ <=> (S)-1-Pyrroline-5-carboxylate + NADH + H+ (R01248, EC 1.5.1.2). Catalysed by pyrroline-5-carboxylate reductase: Dhaf_2500.
  L-Arginine => L-Ornithine. L-Arginine + H2O <=> L-Ornithine + Urea (R00551, EC 3.5.3.1). Catalysed by arginase: Dhaf_0755.
  4-Aminobutyraldehyde => 4-Aminobutanoate. 4-Aminobutyraldehyde + NADP+ + H2O <=> 4-Aminobutanoate + NADPH + H+ (R01986, EC 1.2.1.3). Catalysed by aldehyde dehydrogenase (NAD+): Dhaf_2181.
  4-Aminobutyraldehyde => 4-Aminobutanoate. 4-Aminobutyraldehyde + NAD+ + H2O <=> 4-Aminobutanoate + NADH + H+ (R02549, EC 1.2.1.3). Catalysed by aldehyde dehydrogenase (NAD+): Dhaf_2181.
  Agmatine => N1-[(S)-3-amino-3-carboxypropyl]agmatine. N1-[(S)-3-amino-3-carboxypropyl]agmatine + NADP+ + H2O <=> Agmatine + L-Aspartate 4-semialdehyde + NADPH + H+ (R13291, EC 1.5.1.55). Catalysed by carboxyaminopropylagmatine dehydrogenase: Dhaf_1555.
  N1-[(S)-3-amino-3-carboxypropyl]agmatine => N1-(3-Aminopropyl)agmatine. N1-[(S)-3-amino-3-carboxypropyl]agmatine <=> N1-(3-Aminopropyl)agmatine + CO2 (R13284, EC 4.1.1.127). Catalysed by carboxyaminopropylagmatine decarboxylase: Dhaf_1556.
  Creatinine <=> Creatine. Creatinine + H2O <=> Creatine (R01884, EC 3.5.2.10). Catalysed by creatinine amidohydrolase: Dhaf_2052.
  L-1-Pyrroline-3-hydroxy-5-carboxylate => Hydroxyproline. Hydroxyproline + NAD+ <=> L-1-Pyrroline-3-hydroxy-5-carboxylate + NADH + H+ (R03291, EC 1.5.1.2). Catalysed by pyrroline-5-carboxylate reductase: Dhaf_2500.
  L-1-Pyrroline-3-hydroxy-5-carboxylate => Hydroxyproline. Hydroxyproline + NADP+ <=> L-1-Pyrroline-3-hydroxy-5-carboxylate + NADPH + H+ (R03293, EC 1.5.1.2). Catalysed by pyrroline-5-carboxylate reductase: Dhaf_2500.
  L-erythro-4-Hydroxyglutamate => (4R)-4-Hydroxy-2-oxoglutarate. L-erythro-4-Hydroxyglutamate + 2-Oxoglutarate <=> (4R)-4-Hydroxy-2-oxoglutarate + L-Glutamate (R05052, EC 2.6.1.1). Catalysed by aspartate aminotransferase: Dhaf_2311.
  (4R)-4-Hydroxy-2-oxoglutarate => Glyoxylate + Pyruvate. (4R)-4-Hydroxy-2-oxoglutarate <=> Pyruvate + Glyoxylate (R00471, EC 4.1.3.16). Catalysed by 4-hydroxy-2-oxoglutarate aldolase: Dhaf_1978.
  L-erythro-4-Hydroxyglutamate => (4R)-4-Hydroxy-2-oxoglutarate. D-Aspartate + (4R)-4-Hydroxy-2-oxoglutarate <=> Oxaloacetate + L-erythro-4-Hydroxyglutamate (R05053, EC 2.6.1.21). Catalysed by D-alanine transaminase: Dhaf_4429.

Other genes on the map:
  Dhaf_4880: conserved hypothetical protein [K28013; EC 4.3.1.12]

Modules complete in this genome:
  Polyamine biosynthesis, arginine => agmatine => putrescine => spermidine (M00133)
  Proline biosynthesis, glutamate => proline (M00015)
